EMBL GEMs Caldanaerobacter subterraneus subsp tengcongensis MB4: Amino Acid Metabolism
Organism: Caldanaerobacter subterraneus subsp tengcongensis MB4
4 reactions and 6 genes.
The model file names no subsystems; reactions are grouped by the subsystem or pathway that their identifiers have in BiGG, VMH, KEGG or MetaCyc, so a group may be only a fragment of its pathway.

reaction | equation | compartment | EC | gene rule | PMID
ALAD_L: L-alanine dehydrogenase | L-Alanine + H2O + Nicotinamide adenine dinucleotide => H+ + Nicotinamide adenine dinucleotide - reduced + Ammonium + Pyruvate | cytosol | 1.4.1.1 | WP_009610961.1 | -
PACCOAL2: Phenylacetate-CoA ligase (hydroxyphenylacetate) | ATP + Coenzyme A + 4-Hydroxyphenylacetate => AMP + Diphosphate + 4 Hydroxyphenylacetyl CoA C29H42N7O18P3S | cytosol | 6.2.1.- | WP_011025393.1 | -
PLPS: Pyridoxal-5-phosphate synthase | Glyceraldehyde 3-phosphate + L-Glutamine + Alpha-D-Ribose 5-phosphate => L-Glutamate + H+ + 3 H2O + Phosphate + Pyridoxal 5'-phosphate | cytosol | - | WP_011025215.1 and WP_011025216.1 | -
ORNTAC: Ornithine transacetylase | N2-Acetyl-L-ornithine + L-Glutamate <=> N-Acetyl-L-glutamate + Ornithine | cytosol | 2.3.1.35 | WP_011025011.1 or WP_041587229.1 | -